Carnitine biosynthesis in Penicillium griseofulvum

Class: Amine and polyamine biosynthesis. Proteins placed by automatic annotation (unreviewed entries).

Other members. Genes: PGRI_041890 (A0A135L8I6)
